Organism: Alcanivorax sediminis. Proteins placed by automatic annotation (unreviewed entries).

Sub-pathway: phenylpyruvate from prephenate
Step 1 of 1: prephenate dehydratase (EC 4.2.1.51); chorismate mutase (EC 5.4.99.5). Genes: pheA (GFN93_09340, A0A6N7LT71)
  prephenate + H(+) = 3-phenylpyruvate + CO2 + H2O [RHEA:21648]
  chorismate = prephenate [RHEA:13897]

Pathway: L-phenylalanine biosynthesis (amino-acid biosynthesis) in Alcanivorax sediminis.
